Other types of O-glycan biosynthesis in Neosartorya fischeri (strain ATCC 1020 / DSM 3700 / FGSC A1164 / NRRL 181)
Subsystem of Path2Models BMID000000141282, a genome-scale metabolic model of Neosartorya fischeri (strain ATCC 1020 / DSM 3700 / FGSC A1164 / NRRL 181). It holds 3 reactions and 4 genes.
The model assigns no subsystems; reactions are grouped by the KEGG pathway of their KEGG reaction, so a group may be only a fragment of its pathway. Arrows are two-way because the pipeline did not curate directions.

reaction | equation | compartment | EC | gene rule | PMID
MNXR48822_i | Dolichyl phosphate D-mannose + Protein serine ⇌ MNXM7893 + Dolichyl phosphate | intracellular | 2.4.1.109 | pmt2 [NFIA_017040] or pmt1 [NFIA_070820] or pmt4 [NFIA_097290] | -
MNXR61090_i | GDP(2-) + MNXM9253 ⇌ MNXM7893 + GDP-alpha-D-mannose | intracellular | 2.4.1.- | NFIA_076470 | -
MNXR61091_i | GDP-alpha-D-mannose + MNXM9253 ⇌ GDP(2-) + MNXM9337 | intracellular | 2.4.1.- | NFIA_076470 | -